Isopentenyl diphosphate biosynthesis via DXP pathway in Rhodococcoides kyotonense

Class: Isoprenoid biosynthesis. Proteins placed by automatic annotation (unreviewed entries).

Sub-pathway: isopentenyl diphosphate from 1-deoxy-D-xylulose 5-phosphate
Step 1 of 6: 1-deoxy-D-xylulose-5-phosphate reductoisomerase (EC 1.1.1.267). Genes: dxr (A3K89_08175, A0A177YB42), dxr (SAMN05421642_101449, A0A239D8U6)
  2-C-methyl-D-erythritol 4-phosphate + NADP(+) = 1-deoxy-D-xylulose 5-phosphate + NADPH + H(+) [RHEA:13717]
Step 2 of 6: 2-C-methyl-D-erythritol 4-phosphate cytidylyltransferase (EC 2.7.7.60). Genes: ispD (A3K89_18490, A0A177YKA1)
  2-C-methyl-D-erythritol 4-phosphate + CTP + H(+) = 4-CDP-2-C-methyl-D-erythritol + diphosphate [RHEA:13429]
Step 3 of 6: 4-(cytidine 5'-diphospho)-2-C-methyl-D-erythritol kinase (EC 2.7.1.148). Genes: ispE (A3K89_20785, A0A177YIB3), ispE (SAMN05421642_102485, A0A239ENP3)
  4-CDP-2-C-methyl-D-erythritol + ATP = 4-CDP-2-C-methyl-D-erythritol 2-phosphate + ADP + H(+) [RHEA:18437]
Step 4 of 6: 2-C-methyl-D-erythritol 2,4-cyclodiphosphate synthase (EC 4.6.1.12). Genes: ispF (A3K89_18485, A0A177YK34), ispF (SAMN05421642_104319, A0A239GMQ1)
  4-CDP-2-C-methyl-D-erythritol 2-phosphate = 2-C-methyl-D-erythritol 2,4-cyclic diphosphate + CMP [RHEA:23864]
Step 5 of 6: (E)-4-hydroxy-3-methylbut-2-enyl-diphosphate synthase (flavodoxin) (EC 1.17.7.3). Genes: ispG (A3K89_08185, A0A177YBP1), ispG (SAMN05421642_101447, A0A239DA04)
  (2E)-4-hydroxy-3-methylbut-2-enyl diphosphate + oxidized [flavodoxin] + H2O + 2 H(+) = 2-C-methyl-D-erythritol 2,4-cyclic diphosphate + reduced [flavodoxin] [RHEA:43604]
Step 6 of 6: 4-hydroxy-3-methylbut-2-enyl diphosphate reductase (EC 1.17.7.4). Genes: ispH (A3K89_06495, A0A177YAC5)
  isopentenyl diphosphate + 2 oxidized [2Fe-2S]-[ferredoxin] + H2O = (2E)-4-hydroxy-3-methylbut-2-enyl diphosphate + 2 reduced [2Fe-2S]-[ferredoxin] + 2 H(+) [RHEA:24488]
  dimethylallyl diphosphate + 2 oxidized [2Fe-2S]-[ferredoxin] + H2O = (2E)-4-hydroxy-3-methylbut-2-enyl diphosphate + 2 reduced [2Fe-2S]-[ferredoxin] + 2 H(+) [RHEA:24825]
Step 6 of 6: 4-hydroxy-3-methylbut-2-enyl diphosphate reductase (EC 1.17.7.4). Genes: ispH (SAMN05421642_106299, A0A239ID76)
  dimethylallyl diphosphate + 2 oxidized [2Fe-2S]-[ferredoxin] + H2O = (2E)-4-hydroxy-3-methylbut-2-enyl diphosphate + 2 reduced [2Fe-2S]-[ferredoxin] + 2 H(+) [RHEA:24825]
  isopentenyl diphosphate + 2 oxidized [2Fe-2S]-[ferredoxin] + H2O = (2E)-4-hydroxy-3-methylbut-2-enyl diphosphate + 2 reduced [2Fe-2S]-[ferredoxin] + 2 H(+) [RHEA:24488]
